Nuclear transport in Haemonchus contortus
Subsystem of egg_c (haecon-GEM), a genome-scale metabolic model of Haemonchus contortus. It holds 13 reactions and 23 genes.

- H+ [nucleus] => H+ [cytosol]. Transport of H+ (c to n), no gene assigned.
- PPi [nucleus] => PPi [cytosol]. Transport of PPi (c to n), no gene assigned.
- CTP [cytosol] => CTP [nucleus]. Transport of CTP (c to n), no gene assigned.
- SAM [cytosol] => SAM [nucleus]. Transport of SAM (c to n), no gene assigned.
- SAH [nucleus] => SAH [cytosol]. Transport of SAH (c to n), no gene assigned.
- ATP [cytosol] => ATP [nucleus]. Transport of ATP (c to n), no gene assigned.
- GTP [cytosol] => GTP [nucleus]. Transport of GTP (c to n), no gene assigned.
- UTP [cytosol] => UTP [nucleus]. Transport of UTP (c to n), encoded by (V3C99_002289 and V3C99_004110 and V3C99_008202 and V3C99_011766 and V3C99_014290) or V3C99_003075 or V3C99_003155 or V3C99_003662 or V3C99_005844 or V3C99_006563 or V3C99_009242 or V3C99_010182 or V3C99_012661 or V3C99_016749.
- dTTP [cytosol] => dTTP [nucleus]. Transport of dTTP (c to n), no gene assigned.
- dCTP [cytosol] => dCTP [nucleus]. Transport of dCTP (c to n), no gene assigned.
- dATP [cytosol] => dATP [nucleus]. Transport of dATP (c to n), no gene assigned.
- dGTP [cytosol] => dGTP [nucleus]. Transport of dGTP (c to n), no gene assigned.
- RNA [nucleus] => RNA [cytosol]. MAR13086, encoded by (V3C99_014497 or V3C99_014502) and (V3C99_005063 or V3C99_005087) and V3C99_000121 and V3C99_002289 and V3C99_003075 and V3C99_003155 and V3C99_003662 and V3C99_004095 and V3C99_004110 and V3C99_005844 and V3C99_006563 and V3C99_008202 and V3C99_008532 and V3C99_009242 and V3C99_010182 and V3C99_010619 and V3C99_011694 and V3C99_011766 and V3C99_012661 and V3C99_014290 and V3C99_016749.

Genes: V3C99_002289, V3C99_004110, V3C99_008202, V3C99_011766, V3C99_014290, V3C99_003075, V3C99_003155, V3C99_003662, V3C99_005844, V3C99_006563, V3C99_009242, V3C99_010182, V3C99_012661, V3C99_016749, V3C99_014497, V3C99_014502, V3C99_005063, V3C99_005087, V3C99_000121, V3C99_004095, V3C99_008532, V3C99_010619, V3C99_011694